Phenylalanine metabolism in Corynebacterium gottingense
Subsystem of 2041036.3 (emmamglass/ProbioticsAndWomensHealth), a genome-scale metabolic model of Corynebacterium gottingense. It holds 15 reactions and 24 genes.
The model file names no subsystems; reactions are grouped by the subsystem or pathway that their identifiers have in BiGG, VMH, KEGG or MetaCyc, so a group may be only a fragment of its pathway.
Identifiers like cua:CU7111_0575 are KEGG genes, often of other species, which seem to stand in for this genome's matching genes.

reaction | equation | compartment | EC | gene rule | PMID
2-oxepin-2(3H)-ylideneacetyl-CoA hydrolyase | 2-Oxepin-2(3H)-ylideneacetyl-CoA + H2O <=> (5Z)-3,8-dioxooct-5-enoyl-CoA | cytosol | 3.3.2.12, 3.7.1.16 | cua:CU7111_0575 | -
3-Oxo-5,6-Dehydrosuberyl-Coa Semialdehyde:Nadp+ Oxidoreductase | NADP + (5Z)-3,8-dioxooct-5-enoyl-CoA + H2O <=> (5Z)-7-carboxy-3-oxohept-5-enoyl-CoA + NADPH + 2 H+ | cytosol | 1.17.1.7, 1.2.1.91 | cua:CU7111_0575 | -
3-oxo-5,6-dehydrosuberyl-CoA thiolase | CoA + (5Z)-7-carboxy-3-oxohept-5-enoyl-CoA <=> 5-Carboxy-2-pentenoyl-CoA + Acetyl-CoA | cytosol | 2.3.1.16 | cua:CU7111_0580 | -
Succinyl-CoA:acetyl-CoA C-acyltransferase | Acetyl-CoA + Succinyl-CoA <=> 3-Oxoadipyl-CoA + CoA | cytosol | 2.3.1.-, 2.3.1.16, 2.3.1.174 | cef:CE0673 | -
3-Hydroxyadipyl-Coa Dehydrogenase | (3S)-3-Hydroxyadipyl-CoA + NAD <=> 3-Oxoadipyl-CoA + NADH + H+ | cytosol | 1.1.1.157, 1.1.1.35 | cua:CU7111_0577 | -
2,3-Dehydroadipyl-Coa Hydratase | (3S)-3-Hydroxyadipyl-CoA <=> H2O + 5-Carboxy-2-pentenoyl-CoA | cytosol | 4.2.1.17 | dex:HWD60_13890 or cii:CIMIT_03710 | -
2-phenylacetamide amidohydrolase | 2-Phenylacetamide + H2O + H+ <=> PACT + NH3 | cytosol | 3.5.1.4 | cii:CIMIT_07720 or lagg:B0E33_10030 | -
Phenylacetate-Coa Ligase | ATP + CoA + PACT => PPi + AMP + 2 H+ + Phenylacetyl-CoA | cytosol | 6.2.1.30 | cua:CU7111_0588 or dba:Dbac_1405 or dwd:DSCW_47150 | -
Phenylacetyl-Coa:Oxygen Oxidoreductase (1,2-Epoxidizing) | Phenylacetyl-CoA + NADPH + O2 + H+ => 2-(1,2-Epoxy-1,2-dihydrophenyl)acetyl-CoA + H2O + NADP | cytosol | 1.14.13.149 | cua:CU7111_0585 or cua:CU7111_0584 or cua:CU7111_0582 or cua:CU7111_0583 or cua:CU7111_0581 or npn:JI59_20045 or psyh:D0S48_01780 | -
R09840 | H2O + Phenylacetyl-CoA => 2-phenylacetate + CoA + H+ | cytosol | 3.1.2.- | cua:CU7111_0586 | -
phenylacetyl-CoA:quinone oxidoreductase | H2O + 2 Chinone + Phenylacetyl-CoA <=> Phenylglyoxylyl-CoA + 2 Quinol | cytosol | 1.17.5.1 | tcl:Tchl_0105 | -
phenylglyoxylyl-CoA hydrolase | H2O + Phenylglyoxylyl-CoA => Benzoylformate + CoA + H+ | cytosol | 3.1.2.25 | tcl:Tchl_0105 | -
N-Benzoylglycine amidohydrolase | Hippurate + H2O <=> Glycine + Benzoate | cytosol | 3.5.1.32 | vbo:CKY39_16840 or psil:PMA3_09685 | -
2-(1,2-Epoxy-1,2-Dihydrophenyl)Acetyl-Coa Isomerase | 2-Oxepin-2(3H)-ylideneacetyl-CoA => 2-(1,2-Epoxy-1,2-dihydrophenyl)acetyl-CoA | cytosol | 5.3.3.18 | cua:CU7111_0580 | -
Phenylalanine Transaminase | L-Glutamate + Phenylpyruvate <=> 2-Oxoglutarate + L-Phenylalanine | cytosol | 2.6.1.1, 2.6.1.5, 2.6.1.57 | cii:CIMIT_07965 or cii:CIMIT_03855 | -

Genes: cua:CU7111_0575, cii:CIMIT_07720, lagg:B0E33_10030, cua:CU7111_0577, vbo:CKY39_16840, psil:PMA3_09685, cua:CU7111_0585, cua:CU7111_0584, cua:CU7111_0582, cua:CU7111_0583, cua:CU7111_0581, npn:JI59_20045, psyh:D0S48_01780, cua:CU7111_0588, dba:Dbac_1405, dwd:DSCW_47150, cua:CU7111_0580, cef:CE0673, cii:CIMIT_07965, cii:CIMIT_03855, cua:CU7111_0586, tcl:Tchl_0105, dex:HWD60_13890, cii:CIMIT_03710